EMBL GEMs Rhizobium favelukesii LPU83: Vitamins and Cofactor Biosynthesis
Organism: Rhizobium favelukesii LPU83
7 reactions and 5 genes.
The model file names no subsystems; reactions are grouped by the subsystem or pathway that their identifiers have in BiGG, VMH, KEGG or MetaCyc, so a group may be only a fragment of its pathway.

1. Acyl Carrier Protein Synthase, EC 3.6.1.-
   CoA + H2O → 2 H+ + Pantetheine 4'-phosphate + Adenosine 3',5'-bisphosphate  (cytosol)
   Genes: WP_024313896.1

2. Hydroxymethylpyrimidine kinase (CTP)
   4-Amino-5-hydroxymethyl-2-methylpyrimidine + CTP → 4-Amino-2-methyl-5-phosphomethylpyrimidine + CDP + H+  (cytosol)
   Genes: WP_024314658.1

3. Hydroxymethylpyrimidine kinase (UTP)
   4-Amino-5-hydroxymethyl-2-methylpyrimidine + UTP → 4-Amino-2-methyl-5-phosphomethylpyrimidine + H+ + UDP  (cytosol)
   Genes: WP_024314658.1

4. Hydroxymethylpyrimidine kinase (GTP)
   4-Amino-5-hydroxymethyl-2-methylpyrimidine + GTP → 4-Amino-2-methyl-5-phosphomethylpyrimidine + GDP + H+  (cytosol)
   Genes: WP_024314658.1

5. Phosphopantothenate-cysteine ligase, EC 6.3.2.5
   D-4'-Phosphopantothenate + CTP + L-Cysteine → N-((R)-4-Phosphopantothenoyl)-L-cysteine + CDP + H+ + Phosphate  (cytosol)
   Genes: WP_024314471.1

6. Oxygen Independent coproporphyrinogen-III oxidase
   2 S-Adenosyl-L-methionine + Coproporphyrinogen III + 2 NADPH + 2 Ferredoxin (oxidized form 4:2) → 2 CO2 + 2 5'-Deoxyadenosine + 2 H+ + 2 L-Methionine + 2 NADP+ + Protoporphyrinogen IX + 2 Ferredoxin (reduced form 4:2)  (cytosol)
   Genes: WP_024314499.1

7. 2C-methyl-D-erythritol 2,4 cyclodiphosphate dehydratase
   2-C-methyl-D-erythritol 2,4-cyclodiphosphate + H+ + Ferredoxin (reduced form 4:2) → 1-hydroxy-2-methyl-2-(E)-butenyl 4-diphosphate + H2O + Ferredoxin (oxidized form 4:2)  (cytosol)
   Genes: WP_024313316.1

Genes: WP_024313896.1, WP_024314499.1, WP_024314658.1, WP_024313316.1, WP_024314471.1